L-serine biosynthesis in Afipia massiliensis

Class: Amino-acid biosynthesis. Proteins placed by automatic annotation (unreviewed entries).

Sub-pathway: L-serine from 3-phospho-D-glycerate
Step 1 of 3: phosphoglycerate dehydrogenase (EC 1.1.1.95); 2-oxoglutarate reductase (EC 1.1.1.399). Genes: YH63_011515 (A0A4U6BNS1)
  (2R)-3-phosphoglycerate + NAD(+) = 3-phosphooxypyruvate + NADH + H(+) [RHEA:12641]
  (R)-2-hydroxyglutarate + NAD(+) = 2-oxoglutarate + NADH + H(+) [RHEA:49612]
Step 2 of 3: phosphoserine transaminase (EC 2.6.1.52). Genes: YH63_011505 (A0A4U6BR32)
  O-phospho-L-serine + 2-oxoglutarate = 3-phosphooxypyruvate + L-glutamate [RHEA:14329]
Step 3 of 3: phosphoserine phosphatase (EC 3.1.3.3). Genes: serB (YH63_012920, A0A4U6BQS2)
  O-phospho-L-serine + H2O = L-serine + phosphate [RHEA:21208]
  O-phospho-D-serine + H2O = D-serine + phosphate [RHEA:24873]
